# Glycine, serine and threonine metabolism - Acidaminobacterium chupaoyuni
KEGG pathway achy00260
Organism: Acidaminobacterium chupaoyuni (Prokaryotes > Bacteria > Clostridia > Acidaminobacterium)
Derived from the reference map by orthology, which does not show that the pathway is active here.
Only part of this genome's gene assignments is listed here.
Class: Metabolism > Amino acid metabolism

Reactions:
* [Protein]-S8-aminomethyldihydrolipoyllysine + Tetrahydrofolate <=> Dihydrolipoylprotein + 5,10-Methylenetetrahydrofolate + Ammonia (R04125, EC 2.1.2.10). Catalysed by glycine cleavage system T protein (aminomethyltransferase): gcvT (ACJA3I_02365).
